3-deoxy-D-manno-octulosonate biosynthesis in Labilibaculum antarcticum

Class: Carbohydrate biosynthesis. Proteins placed by automatic annotation (unreviewed entries).

Sub-pathway: 3-deoxy-D-manno-octulosonate from D-ribulose 5-phosphate
Step 2 of 3: 3-deoxy-8-phosphooctulonate synthase (EC 2.5.1.55). Genes: ALGA_3126 (A0A1Y1CLZ2)
  D-arabinose 5-phosphate + phosphoenolpyruvate + H2O = 3-deoxy-alpha-D-manno-2-octulosonate-8-phosphate + phosphate [RHEA:14053]
